Prephenate biosynthesis in Polynucleobacter asymbioticus QLW-P1DMWA-1

Class: Metabolic intermediate biosynthesis. Proteins placed by automatic annotation (unreviewed entries).

Sub-pathway: prephenate from chorismate
Step 1 of 1: chorismate mutase (EC 5.4.99.5); prephenate dehydratase (EC 4.2.1.51). Genes: Pnuc_0495 (A4SW51)
  chorismate = prephenate [RHEA:13897]
  prephenate + H(+) = 3-phenylpyruvate + CO2 + H2O [RHEA:21648]
